# Multi-process regulation > UPR (Unfolded Protein Response) signalling

Organism: Carica papaya
Source: MapMan bin assignment (PLAZA 5.0)

Multi-process regulation > UPR (Unfolded Protein Response) signalling > IRE1-bZIP60 pathway (8):
- Cpa.g.c24967.6
- Cpa.g.sc166.9
- Cpa.g.sc209.35
- Cpa.g.sc26.160
- Cpa.g.sc438.4
- Cpa.g.sc48.180
- Cpa.g.sc549.2
- Cpa.g.sc6.359

Multi-process regulation > UPR (Unfolded Protein Response) signalling > S1P/S2P-bZIP17/28 pathway (4):
Cpa.g.sc23.98 Cpa.g.sc3.315 Cpa.g.sc30.57 Cpa.g.sc92.68

Identifier: 27.11
Parent bin: Multi-process regulation
Child terms with annotated genes: Multi-process regulation > UPR (Unfolded Protein Response) signalling > IRE1-bZIP60 pathway (8); Multi-process regulation > UPR (Unfolded Protein Response) signalling > S1P/S2P-bZIP17/28 pathway (4)
